Organism: Magnolia biondii
Source: MapMan bin assignment (PLAZA 5.0)

Genes assigned to this bin (2):
- MBI10_g46800_MAGBIO
- MBI16_g23747_MAGBIO

MapMan bin: RNA processing > RNA surveillance > mRNA deadenylation-dependent decay > mRNA decapping complex > regulatory component DCP5
Identifier: 16.4.2.2.3
Parent bin: RNA processing > RNA surveillance > mRNA deadenylation-dependent decay > mRNA decapping complex
